Riboflavin biosynthesis in Gynuella sunshinyii YC6258

Class: Cofactor biosynthesis. Proteins placed by automatic annotation (unreviewed entries).

Sub-pathway: 2-hydroxy-3-oxobutyl phosphate from D-ribulose 5-phosphate
Step 1 of 1: 3,4-dihydroxy-2-butanone-4-phosphate synthase (EC 4.1.99.12). Genes: ribB (YC6258_02256, A0A0C5VV67)
  D-ribulose 5-phosphate = (2S)-2-hydroxy-3-oxobutyl phosphate + formate + H(+) [RHEA:18457]

Sub-pathway: 5-amino-6-(D-ribitylamino)uracil from GTP
Step 1 of 4: GTP cyclohydrolase II (EC 3.5.4.25). Genes: ribA (YC6258_04254, A0A0C5VSJ5)
  GTP + 4 H2O = 2,5-diamino-6-hydroxy-4-(5-phosphoribosylamino)-pyrimidine + formate + 2 phosphate + 3 H(+) [RHEA:23704]
Step 2 of 4: diaminohydroxyphosphoribosylaminopyrimidine deaminase (EC 3.5.4.26); 5-amino-6-(5-phosphoribosylamino)uracil reductase (EC 1.1.1.193). Genes: YC6258_02254 (A0A0C5VI21)
  2,5-diamino-6-hydroxy-4-(5-phosphoribosylamino)-pyrimidine + H2O + H(+) = 5-amino-6-(5-phospho-D-ribosylamino)uracil + NH4(+) [RHEA:21868]
  5-amino-6-(5-phospho-D-ribitylamino)uracil + NADP(+) = 5-amino-6-(5-phospho-D-ribosylamino)uracil + NADPH + H(+) [RHEA:17845]

Sub-pathway: riboflavin from 2-hydroxy-3-oxobutyl phosphate and 5-amino-6-(D-ribitylamino)uracil
Step 1 of 2: 6,7-dimethyl-8-ribityllumazine synthase (EC 2.5.1.78). Genes: ribH (YC6258_02257, A0A0C5V4A1)
  (2S)-2-hydroxy-3-oxobutyl phosphate + 5-amino-6-(D-ribitylamino)uracil = 6,7-dimethyl-8-(1-D-ribityl)lumazine + phosphate + 2 H2O + H(+) [RHEA:26152]
